pyridine nucleotide cycling (plants) in Aureococcus anophagefferens
Subsystem of phaeogem Aureococcus anophagefferens, a genome-scale metabolic model of Aureococcus anophagefferens. It holds 5 reactions and 13 genes.

1. NAD+ phosphohydrolase
   NAD+ + H2O → AMP + β-nicotinamide D-ribonucleotide + 2 H+  (cytosol)
   Genes: (EGB07236) or (EGB12827)

2. Nicotinamide ribonucleotide phosphohydrolase
   β-nicotinamide D-ribonucleotide + H2O → 1-(β-D ribofuranosyl)nicotinamide + phosphate  (cytosol)
   Genes: (EGB02344) or (EGB06878) or (EGB13031) or (EGB12950)

3. Nicotinate D-ribonucleotide:pyrophosphate phosphoribosyltransferase
   nicotinate + 5-phospho-α-D-ribose 1-diphosphate + ATP + H2O → ADP + phosphate + β-nicotinate D-ribonucleotide + diphosphate  (cytosol)
   Genes: EGB13143

4. ATP:nicotinamide-nucleotide adenylyltransferase
   β-nicotinate D-ribonucleotide + ATP + H+ → nicotinate adenine dinucleotide + diphosphate  (cytosol)
   Genes: (EGB05271) or (EGB13061) or (EGB08253 and EGB02127) or (EGB08253 and EGB04735 and EGB02127)

5. Deamido-NAD+:L-glutamine amido-ligase (AMP-forming)
   ATP + nicotinate adenine dinucleotide + L-glutamine + H2O → H+ + L-glutamate + AMP + diphosphate + NAD+  (cytosol)
   Genes: EGB04749